# Secondary metabolism > phenolics > flavonoid biosynthesis > flavones > type-I flavone synthase

Organism: Gossypium hirsutum
Source: MapMan bin assignment (PLAZA 5.0)

Genes assigned to this bin (3):
- Gohir.A08G105000
- Gohir.A12G246300
- Gohir.D12G247000

Identifier: 9.2.2.4.1
Parent bin: Secondary metabolism > phenolics > flavonoid biosynthesis > flavones
